CDP-diacylglycerol biosynthesis in Salmonella enterica subsp. enterica serovar Typhimurium str. 14028S

Class: Phospholipid metabolism. Proteins placed by automatic annotation (unreviewed entries).

Sub-pathway: CDP-diacylglycerol from sn-glycerol 3-phosphate
Step 1 of 3: glycerol-3-phosphate 1-O-acyltransferase (EC 2.3.1.15). Genes: plsB (STM14_5092, A0A0F6BA79)
  sn-glycerol 3-phosphate + an acyl-CoA = a 1-acyl-sn-glycero-3-phosphate + CoA [RHEA:15325]
Step 2 of 3: 1-acylglycerol-3-phosphate O-acyltransferase (EC 2.3.1.51). Genes: plsC (STM14_3845, A0A0F6B6V1)
  a 1-acyl-sn-glycero-3-phosphate + an acyl-CoA = a 1,2-diacyl-sn-glycero-3-phosphate + CoA [RHEA:19709]
Step 3 of 3: phosphatidate cytidylyltransferase (EC 2.7.7.41). Genes: cdsA (STM14_0264, A0A0F6AX27)
  a 1,2-diacyl-sn-glycero-3-phosphate + CTP + H(+) = a CDP-1,2-diacyl-sn-glycerol + diphosphate [RHEA:16229]
